EMBL GEMs Maribacter thermophilus HT7 2: Lipids
Organism: Maribacter thermophilus HT7 2
7 reactions and 6 genes.
The model file names no subsystems; reactions are grouped by the subsystem or pathway that their identifiers have in BiGG, VMH, KEGG or MetaCyc, so a group may be only a fragment of its pathway.

1. Acetyl CoA C acyltransferase  decanoyl CoA (ACACT5r_1), EC 2.3.1.16
   Acetyl-CoA + Decanoyl CoA ⇌ 3-Oxododecanoyl-CoA + CoA  (cytosol)
   Genes: WP_047245058.1

2. Acetyl CoA C acyltransferase  dodecanoyl CoA (ACACT6r_1)
   Acetyl-CoA + Dodecanoyl CoA n C120CoA ⇌ 3-Oxotetradecanoyl-CoA + CoA  (cytosol)
   Genes: WP_047245058.1

3. Acyl CoA dehydrogenase  2 methylbutnoyl CoA (ACOAD20), EC 1.3.99.2
   O2 + 2 2-Methylbutanoyl-CoA → 2 H2O + 2 Trans-2-Methylbut-2-enoyl-CoA  (cytosol)
   Genes: WP_047245057.1

4. Acyl CoA dehydrogenase  decanoyl CoA (ACOAD4_1), EC 1.1.1, 1.3.99.3
   NAD+ + Decanoyl CoA ⇌ Trans-Dec-2-enoyl-CoA + H+ + NADH  (cytosol)
   Genes: WP_047247543.1

5. Acyl CoA dehydrogenase  dodecanoyl CoA (ACOAD5_1)
   NAD+ + Dodecanoyl CoA n C120CoA ⇌ H+ + NADH + Trans Dodec 2 enoyl CoA  (cytosol)
   Genes: WP_047247543.1

6. 3 hydroxyacyl CoA dehydrogenase (HACOADr)
   NAD+ + 3-Hydroxy-2-methylpropanoate → H+ + NADH + S Methylmalonate semialdehyde  (cytosol)
   Genes: WP_047245059.1

7. B-ketoacyl synthetase (n-C14:0) (KAS2), EC 2.3.1.41
   Acetyl-CoA + 17 H+ + 6 Malonyl-CoA + 12 NADPH → 6 CO2 + 7 CoA + 5 H2O + 12 NADP+ + Tetradecanoate (n-C14:0)  (cytosol)
   Genes: WP_047246662.1 and WP_047247025.1

Genes: WP_047245058.1, WP_047245057.1, WP_047247543.1, WP_047245059.1, WP_047246662.1, WP_047247025.1